RNA processing > pre-mRNA splicing > spliceosome-associated non-snRNP MOS4-associated complex (MAC) > associated components > component MAC5
Coffea canephora, MapMan bin assignment (PLAZA 5.0)

Identifier: 16.2.5.2.1
Parent bin: RNA processing > pre-mRNA splicing > spliceosome-associated non-snRNP MOS4-associated complex (MAC) > associated components

Genes assigned to this bin (1):
- Cc02_g23110
